Solute transport > primary active transport > V-type ATPase complex > membrane V0 subcomplex > subunit e
Chlamydomonas reinhardtii, MapMan bin assignment (PLAZA 5.0)

Identifier: 24.1.1.1.4
Parent bin: Solute transport > primary active transport > V-type ATPase complex > membrane V0 subcomplex

Genes assigned to this bin (1):
- CHLRE_01g044050v5 (uncharacterized protein)
